DUMP biosynthesis in Actinomadura litoris

Class: Pyrimidine metabolism. Proteins placed by automatic annotation (unreviewed entries).

Sub-pathway: dUMP from dCTP
Step 1 of 1: dCTP deaminase (dUMP-forming) (EC 3.5.4.30). Genes: dcd (GNZ18_16420, A0A7K1L1A9)
  dCTP + 2 H2O = dUMP + NH4(+) + diphosphate [RHEA:19205]

Sub-pathway: dUMP from dCTP (dUTP route)
Step 2 of 2: dUTP diphosphatase (EC 3.6.1.23). Genes: dut (GNZ18_05630, A0A7K1KV94)
  dUTP + H2O = dUMP + diphosphate + H(+) [RHEA:10248]
